A KEGG organism pathway
Organism: Mycolicibacterium madagascariense (Prokaryotes > Bacteria > Actinomycetota > Mycolicibacterium)
Genes are placed on KEGG's reference pathway by orthology. The organism may not use every step.

## Reaction sequence 1
1. D-Glucose 1-phosphate => dTDP-glucose. dTTP + D-Glucose 1-phosphate <=> Diphosphate + dTDP-glucose (R02328, EC 2.7.7.24). Catalysed by glucose-1-phosphate thymidylyltransferase: rfbA (MMAD_48210), rmlA (MMAD_06710).
2. dTDP-glucose => dTDP-4-oxo-6-deoxy-D-glucose. dTDP-glucose <=> dTDP-4-oxo-6-deoxy-D-glucose + H2O (R06513, EC 4.2.1.46). Catalysed by dTDP-glucose 4,6-dehydratase: MMAD_10470.
3. dTDP-4-oxo-6-deoxy-D-glucose <=> dTDP-4-dehydro-beta-L-rhamnose (R06514, EC 5.1.3.13). Catalysed by dTDP-4-dehydrorhamnose 3,5-epimerase/reductase: MMAD_10460.
4. dTDP-4-dehydro-beta-L-rhamnose => dTDP-L-rhamnose. dTDP-L-rhamnose + NADP+ <=> dTDP-4-dehydro-beta-L-rhamnose + NADPH + H+ (R02777, EC 1.1.1.133). Catalysed by dTDP-4-dehydrorhamnose reductase: MMAD_48180, rmlD (MMAD_14770); dTDP-4-dehydrorhamnose 3,5-epimerase/reductase: MMAD_10460.

## Further reactions
* UDP-glucose => UDP-glucuronate. UDP-glucose + H2O + 2 NAD+ <=> UDP-glucuronate + 2 NADH + 2 H+ (R00286, EC 1.1.1.22). Catalysed by UDPglucose 6-dehydrogenase: MMAD_04510.
* UDP-2-acetamido-3-amino-2,3-dideoxy-alpha-D-glucuronate => UDP-2,3-diacetamido-2,3-dideoxy-alpha-D-glucuronate. Acetyl-CoA + UDP-2-acetamido-3-amino-2,3-dideoxy-alpha-D-glucuronate <=> CoA + UDP-2,3-diacetamido-2,3-dideoxy-alpha-D-glucuronate (R10100, EC 2.3.1.201). Catalysed by UDP-2-acetamido-3-amino-2,3-dideoxy-glucuronate N-acetyltransferase: MMAD_48090.
* UDP-N-acetyl-D-mannosamine => UDP-N-acetyl-D-mannosaminouronate. UDP-N-acetyl-D-mannosamine + 2 NAD+ + H2O <=> UDP-N-acetyl-D-mannosaminouronate + 2 NADH + 2 H+ (R03317, EC 1.1.1.336). Catalysed by UDP-N-acetyl-D-mannosaminuronic acid dehydrogenase: MMAD_14420.
* D-Glucose 1-phosphate <=> UDP-glucose. UTP + D-Glucose 1-phosphate <=> Diphosphate + UDP-glucose (R00289, EC 2.7.7.9). Catalysed by UTP--glucose-1-phosphate uridylyltransferase: galU (MMAD_44760).
* N-Acetyl-alpha-D-glucosamine 1-phosphate => UDP-N-acetyl-alpha-D-glucosamine. UTP + N-Acetyl-alpha-D-glucosamine 1-phosphate <=> Diphosphate + UDP-N-acetyl-alpha-D-glucosamine (R00416, EC 2.7.7.23). Catalysed by bifunctional UDP-N-acetylglucosamine pyrophosphorylase / glucosamine-1-phosphate N-acetyltransferase: glmU (MMAD_43650).

## Other genes on the map
* MMAD_38150: hypothetical protein [K01784; EC 5.1.3.2]
* MMAD_49350: UDP-glucose 4-epimerase [K01784; EC 5.1.3.2]
* MMAD_08620: hypothetical protein [K01784; EC 5.1.3.2]
* glf (MMAD_51800): UDP-galactopyranose mutase [K01854; EC 5.4.99.9]
* manA (MMAD_14890): mannose-6-phosphate isomerase, class I [K01809; EC 5.3.1.8]
* MMAD_13630: phosphomannomutase [K01840; EC 5.4.2.8]
* manB (MMAD_14870): phosphomannomutase/phosphoglucomutase [K01840; EC 5.4.2.8]

## Compounds on the reference map, across all species
UDP-glucose; UDP-N-acetyl-alpha-D-glucosamine; UDP-alpha-D-galactose; D-Fructose 6-phosphate; GDP-mannose; D-Glucose 1-phosphate; CMP-N-acetylneuraminate; UDP-glucuronate; UDP-N-acetyl-D-galactosamine; N-Acetylneuraminate; D-Mannose 6-phosphate; GDP-L-fucose; CDP-glucose; UDP-D-galacturonate; D-Mannose 1-phosphate; N-Acetyl-D-mannosamine; dTDP-4-dehydro-beta-L-rhamnose; dTDP-glucose; UDP-N-acetyl-D-mannosamine; CDP-4-dehydro-6-deoxy-D-glucose; GDP-4-dehydro-6-deoxy-D-mannose; CDP-abequose; UDP-L-iduronate; GDP-6-deoxy-D-talose; GDP-6-deoxy-D-mannose; dTDP-6-deoxy-beta-L-talose; dTDP-L-rhamnose; CDP-3,6-dideoxy-D-glucose; CDP-3,6-dideoxy-D-mannose; UDP-alpha-D-galactofuranose; dTDP-4-amino-4,6-dideoxy-D-glucose; CDP-4-dehydro-3,6-dideoxy-D-glucose; dTDP-4-amino-4,6-dideoxy-D-galactose; N-Acetyl-alpha-D-glucosamine 1-phosphate; UDP-N-acetyl-2-amino-2-deoxy-D-glucuronate; UDP-2-acetamido-4-dehydro-2,6-dideoxyglucose; UDP-2-acetamido-4-amino-2,4,6-trideoxy-alpha-D-glucose; dTDP-4-acetamido-4,6-dideoxy-D-glucose; UDP-N-acetyl-D-mannosaminouronate; dTDP-D-fucose; dTDP-4-oxo-6-deoxy-D-glucose; dTDP-3-oxo-6-deoxy-D-glucose; dTDP-3-amino-3,6-dideoxy-D-glucose; UDP-N-acetyl-D-galactosaminuronic acid; CDP-4-dehydro-3,6-dideoxy-D-glucose epimer; CDP-ascarylose; UDP-2,3-diacetamido-2,3-dideoxy-alpha-D-glucuronate; UDP-2,3-diacetamido-2,3-dideoxy-alpha-D-mannuronate; UDP-2-acetamido-2,6-dideoxy-beta-L-arabino-hexos-4-ulose; dTDP-3-amino-3,6-dideoxy-alpha-D-galactopyranose; dTDP-3-dehydro-6-deoxy-alpha-D-galactopyranose; UDP-4-amino-4,6-dideoxy-N-acetyl-beta-L-altrosamine; UDP-2,4-bis(acetamido)-2,4,6-trideoxy-beta-L-altropyranose; 2,4-Bis(acetamido)-2,4,6-trideoxy-beta-L-altropyranose; Pseudaminic acid; CMP-pseudaminic acid; dTDP-3-acetamido-3,6-dideoxy-alpha-D-galactopyranose; UDP-2-acetamido-3-amino-2,3-dideoxy-alpha-D-glucuronate; UDP-2-acetamido-2-deoxy-alpha-D-ribo-hex-3-uluronate; dTDP-4-acetamido-4,6-dideoxy-alpha-D-galactose; GDP-4-dehydro-3,6-dideoxy-alpha-D-mannose; GDP-beta-L-colitose; GDP-4-amino-4,6-dideoxy-alpha-D-mannose; GDP-4-acetamido-4,6-dideoxy-alpha-D-mannose; dTDP-alpha-D-fucofuranose; UDP-2-acetamido-2,6-dideoxy-beta-L-talose; UDP-2-acetamido-2,6-dideoxy-beta-L-lyxo-4-hexulose; UDP-N-acetyl-beta-L-fucosamine; UDP-2-acetamido-2-deoxy-alpha-D-galacturonamide; UDP-2,3-dideoxy-2-acetamido-3-acetamidino-alpha-D-mannuronic acid; UDP-2-acetamido-4-(D-alanylamino)-2,4,6-trideoxy-alpha-D-glucopyranose; UDP-2-acetamido-4-(D-alanylamino)-2,4,6-trideoxy-alpha-D-mannopyranose; 2-Acetamido-4-(D-alanylamino)-2,4,6-trideoxy-D-mannopyranose; 5-N-Acetyl-7-N-(D-alanyl)-legionaminic acid; CMP-5-N-acetyl-7-N-(D-alanyl)-legionaminic acid; UDP-2,4-diacetamido-2,4,6-trideoxy-beta-L-idose; UDP-2,4-diacetamido-2,4,6-trideoxy-beta-L-gulose; 2,4-Diacetamido-2,4,6-trideoxy-beta-L-gulose; 5,7-Diacetamido-3,5,7,9-tetradeoxy-L-glycero-D-galacto-non-2-ulosonic acid; CMP-5,7-diacetamido-3,5,7,9-tetradeoxy-L-glycero-D-galacto-non-2-ulosonic acid; dTDP-3-acetamido-3,6-dideoxy-alpha-D-glucose; UDP-2-acetamido-2,6-dideoxy-beta-L-mannose; UDP-2-acetamido-2,6-dideoxy-beta-L-glucose; UDP-2-acetamido-2,6-dideoxy-alpha-D-galactose; UDP-2-acetamido-2,6-dideoxy-alpha-D-glucose; UDP-2,6-dideoxy-2-acetamidino-beta-L-galactose; UDP-4-amino-4,6-dideoxy-N-acetyl-beta-L-idosamine; GDP-N-formyl-alpha-D-perosamine; UDP-2-acetamido-4-amino-2,4,6-trideoxy-D-galactose; UDP-2-acetamido-2-deoxy-L-altruronic acid

Name of this pathway: O-Antigen nucleotide sugar biosynthesis - Mycolicibacterium madagascariense
KEGG pathway mmag00541
Class: Metabolism > Glycan biosynthesis and metabolism

The O-antigen is a repetitive glycan polymer with a repeat unit of two to six sugar residues, and comprises the outermost and immunogenic domain of the lipopolysaccharide (map00540). Most of the sugar residues are derived from nucleotide sugars and the genes for their biosynthesis seem to be well conserved among Gram-negative bacterial species. They include UDP-sugars synthesized from Glc-1P via UDP-Glc or from GlcNAc-1P via UDP-GlcNAc, GDP-sugars synthesized from Fru-6P via GDP-Man, and dTDP-sugars and CDP-sugars synthesized from Glc-1P via dTDP-Glc and CDP-Glc, respectively. CMP-sugars are also synthesized from UDP-GlcNAc. The O-antigen nucleotide sugar biosynthesis genes often form gene clusters with glycosyltransferase genes and other processing genes such as for translocation and polymerization.

## Modules complete in this genome
* dTDP-L-Rha biosynthesis, Glc-1P => dTDP-L-Rha (M00793)

## Related pathways
* Amino sugar and nucleotide sugar metabolism
